A KEGG organism pathway
Organism: Coniophora puteana (Eukaryotes > Fungi > Basidiomycetes > Agaricomycetes)
Genes are placed on KEGG's reference pathway by orthology. The organism may not use every step.

Reaction sequence 1 (genes listed for only part of it):
Step 1: (6Z,9Z,12Z,15Z,18Z,21Z)-Tetracosahexaenoyl-CoA => (2E,6Z,9Z,12Z,15Z,18Z,21Z)-Tetracosaheptaenoyl-CoA. (6Z,9Z,12Z,15Z,18Z,21Z)-Tetracosahexaenoyl-CoA + Oxygen <=> (2E,6Z,9Z,12Z,15Z,18Z,21Z)-Tetracosaheptaenoyl-CoA + Hydrogen peroxide (R07934, EC 1.3.3.6). Catalysed by acyl-CoA oxidase: CONPUDRAFT_130286, CONPUDRAFT_137955, CONPUDRAFT_111710.
Step 2: (2E,6Z,9Z,12Z,15Z,18Z,21Z)-Tetracosaheptaenoyl-CoA => (3R,6Z,9Z,12Z,15Z,18Z,21Z)-3-Hydroxytetracosahexaenoyl-CoA. Reaction R07935. No gene is listed for this step.
Step 3: (3R,6Z,9Z,12Z,15Z,18Z,21Z)-3-Hydroxytetracosahexaenoyl-CoA => (6Z,9Z,12Z,15Z,18Z,21Z)-3-Oxotetracosahexaenoyl-CoA. Reaction R07936. No gene is listed for this step.
Step 4: (6Z,9Z,12Z,15Z,18Z,21Z)-3-Oxotetracosahexaenoyl-CoA => (4Z,7Z,10Z,13Z,16Z,19Z)-Docosahexaenoyl-CoA. (4Z,7Z,10Z,13Z,16Z,19Z)-Docosahexaenoyl-CoA + Acetyl-CoA <=> CoA + (6Z,9Z,12Z,15Z,18Z,21Z)-3-Oxotetracosahexaenoyl-CoA (R07937, EC 2.3.1.16, 2.3.1.176). Catalysed by acetyl-CoA acyltransferase 1: CONPUDRAFT_138184, CONPUDRAFT_45957, CONPUDRAFT_115658; sterol carrier protein 2: CONPUDRAFT_114429.
Step 5: New starting compound: (6Z,9Z,12Z,15Z,18Z)-Tetracosapentaenoyl-CoA => (2E,6Z,9Z,12Z,15Z,18Z)-Tetracosahexaenoyl-CoA. (6Z,9Z,12Z,15Z,18Z)-Tetracosapentaenoyl-CoA + Oxygen <=> (2E,6Z,9Z,12Z,15Z,18Z)-Tetracosahexaenoyl-CoA + Hydrogen peroxide (R07950, EC 1.3.3.6). Catalysed by acyl-CoA oxidase: CONPUDRAFT_130286, CONPUDRAFT_137955, CONPUDRAFT_111710.
Step 6: (2E,6Z,9Z,12Z,15Z,18Z)-Tetracosahexaenoyl-CoA => (3R,6Z,9Z,12Z,15Z,18Z)-3-Hydroxytetracosapentaenoyl-CoA. Reaction R07951. No gene is listed for this step.
Step 7: (3R,6Z,9Z,12Z,15Z,18Z)-3-Hydroxytetracosapentaenoyl-CoA => (6Z,9Z,12Z,15Z,18Z)-3-Oxotetracosapentaenoyl-CoA. Reaction R07952. No gene is listed for this step.
Step 8: (6Z,9Z,12Z,15Z,18Z)-3-Oxotetracosapentaenoyl-CoA => (4Z,7Z,10Z,13Z,16Z)-Docosapentaenoyl-CoA. (4Z,7Z,10Z,13Z,16Z)-Docosapentaenoyl-CoA + Acetyl-CoA <=> CoA + (6Z,9Z,12Z,15Z,18Z)-3-Oxotetracosapentaenoyl-CoA (R07953, EC 2.3.1.16, 2.3.1.176). Catalysed by acetyl-CoA acyltransferase 1: CONPUDRAFT_138184, CONPUDRAFT_45957, CONPUDRAFT_115658; sterol carrier protein 2: CONPUDRAFT_114429.

Further reactions:
- 3-Oxostearoyl-CoA + NADPH + H+ => NADP+ + 3-Hydroxyoctadecanoyl-CoA. 3-Oxostearoyl-CoA + NADPH + H+ <=> 3-Hydroxyoctadecanoyl-CoA + NADP+ (R07759, EC 1.1.1.330). Catalysed by 17beta-estradiol 17-dehydrogenase / very-long-chain 3-oxoacyl-CoA reductase: CONPUDRAFT_169318.
- 3-Hydroxyoctadecanoyl-CoA => (2E)-Octadecenoyl-CoA. 3-Hydroxyoctadecanoyl-CoA <=> (2E)-Octadecenoyl-CoA + H2O (R07760, EC 4.2.1.134). Catalysed by very-long-chain (3R)-3-hydroxyacyl-CoA dehydratase: CONPUDRAFT_101959.
- NADPH + H+ + (2E)-Octadecenoyl-CoA => Stearoyl-CoA. (2E)-Octadecenoyl-CoA + NADPH + H+ <=> Stearoyl-CoA + NADP+ (R07761, EC 1.3.1.93). Catalysed by very-long-chain enoyl-CoA reductase: CONPUDRAFT_99121.
- Stearoyl-CoA => Oleoyl-CoA. Stearoyl-CoA + 2 Ferrocytochrome b5 + Oxygen + 2 H+ <=> Oleoyl-CoA + 2 Ferricytochrome b5 + 2 H2O (R02222, EC 1.14.19.1). Catalysed by stearoyl-CoA desaturase (Delta-9 desaturase): CONPUDRAFT_62974, CONPUDRAFT_46103, CONPUDRAFT_137562, CONPUDRAFT_140075.
- Links Oleoyl-CoA and Linoleoyl-CoA. Oleoyl-CoA + 2 Ferrocytochrome b5 + Oxygen + 2 H+ <=> Linoleoyl-CoA + 2 Ferricytochrome b5 + 2 H2O (R11043, EC 1.14.19.6). Catalysed by omega-6 fatty acid desaturase / acyl-lipid omega-6 desaturase (Delta-12 desaturase): CONPUDRAFT_56006.
- Palmitoyl-CoA => Palmitoleoyl-CoA. Palmitoyl-CoA + 2 Ferrocytochrome b5 + Oxygen + 2 H+ <=> Palmitoleoyl-CoA + 2 Ferricytochrome b5 + 2 H2O (R12173, EC 1.14.19.1). Catalysed by stearoyl-CoA desaturase (Delta-9 desaturase): CONPUDRAFT_62974, CONPUDRAFT_46103, CONPUDRAFT_137562, CONPUDRAFT_140075.

This pathway is Biosynthesis of unsaturated fatty acids - Coniophora puteana.
KEGG pathway cput01040
Class: Metabolism > Lipid metabolism
